GMP biosynthesis in Erysipelothrix rhusiopathiae ATCC 19414

Class: Purine metabolism. Proteins placed by automatic annotation (unreviewed entries).

Sub-pathway: GMP from XMP (L-Gln route)
Step 1 of 1: GMP synthase (glutamine-hydrolyzing) (EC 6.3.5.2). Genes: guaA (HMPREF0357_11089, E7FVR2)
  XMP + L-glutamine + ATP + H2O = GMP + L-glutamate + AMP + diphosphate + 2 H(+) [RHEA:11680]
